RNA processing > RNA modification > mRNA methylation > N6-methyladenosine demethylation
Marchantia polymorpha, MapMan bin assignment (MapMan store resource 538)

Identifier: 16.2.5.3
Parent bin: RNA processing > RNA modification > mRNA methylation
Child terms with annotated genes: RNA processing > RNA modification > mRNA methylation > N6-methyladenosine demethylation > demethylase (ALKBH9) (1)

RNA processing > RNA modification > mRNA methylation > N6-methyladenosine demethylation > demethylase (ALKBH9) (1):
mapoly0001s0483
